Isopentenyl diphosphate biosynthesis via DXP pathway in Thermosipho atlanticus DSM 15807

Class: Isoprenoid biosynthesis. Proteins placed by automatic annotation (unreviewed entries).

Sub-pathway: isopentenyl diphosphate from 1-deoxy-D-xylulose 5-phosphate
Step 1 of 6: 1-deoxy-D-xylulose-5-phosphate reductoisomerase (EC 1.1.1.267). Genes: dxr (SAMN02745199_0837, A0A1M5SGN9)
  2-C-methyl-D-erythritol 4-phosphate + NADP(+) = 1-deoxy-D-xylulose 5-phosphate + NADPH + H(+) [RHEA:13717]
Step 2 of 6: 2-C-methyl-D-erythritol 4-phosphate cytidylyltransferase (EC 2.7.7.60). Genes: ispD (SAMN02745199_0884, A0A1M5SHR8)
  2-C-methyl-D-erythritol 4-phosphate + CTP + H(+) = 4-CDP-2-C-methyl-D-erythritol + diphosphate [RHEA:13429]
Step 3 of 6: 4-(cytidine 5'-diphospho)-2-C-methyl-D-erythritol kinase (EC 2.7.1.148). Genes: ispE (SAMN02745199_1193, A0A1M5T6B0)
  4-CDP-2-C-methyl-D-erythritol + ATP = 4-CDP-2-C-methyl-D-erythritol 2-phosphate + ADP + H(+) [RHEA:18437]
Step 4 of 6: 2-C-methyl-D-erythritol 2,4-cyclodiphosphate synthase (EC 4.6.1.12). Genes: ispF (SAMN02745199_0645, A0A1M5RVP5)
  4-CDP-2-C-methyl-D-erythritol 2-phosphate = 2-C-methyl-D-erythritol 2,4-cyclic diphosphate + CMP [RHEA:23864]
Step 5 of 6: (E)-4-hydroxy-3-methylbut-2-enyl-diphosphate synthase (flavodoxin) (EC 1.17.7.3). Genes: ispG (SAMN02745199_0626, A0A1M5RVF2)
  (2E)-4-hydroxy-3-methylbut-2-enyl diphosphate + oxidized [flavodoxin] + H2O + 2 H(+) = 2-C-methyl-D-erythritol 2,4-cyclic diphosphate + reduced [flavodoxin] [RHEA:43604]
